Organism: Mus musculus
Source: Rat Genome Database disease ontology annotations
Evidence codes: ISO sequence orthology

Genes annotated directly (2):
- Sptb (spectrin beta, erythrocytic): ISO from OMIM; ISO from ClinVar PMID:11703334
- Tbx1 (T-box 1): ISO from ClinVar PMID:14526392

Disease: hereditary spherocytosis type 2
A hereditary spherocytosis that has material basis in an autosomal dominant mutation of the SPTB gene on chromosome 14q23.3.
Identifier: DOID:0110917
Synonyms: HS2; SPH2; Spherocytosis, Type 2
Parent terms: is a autosomal dominant disease; is a hereditary spherocytosis
